# Butanoate metabolism - Dyella caseinilytica
KEGG pathway dcs00650
Organism: Dyella caseinilytica (Prokaryotes > Bacteria > other Gammaproteobacteria > Dyella)
The steps and any description are KEGG's general ones. This genome's genes are matched to them by orthology.
Class: Metabolism > Carbohydrate metabolism

Ketone body biosynthesis, acetyl-CoA => acetoacetate/3-hydroxybutyrate/acetone (module M00088, complete in this genome):
1) Acetyl-CoA <=> Acetoacetyl-CoA. 2 Acetyl-CoA <=> CoA + Acetoacetyl-CoA (R00238, EC 2.3.1.9). Catalysed by acetyl-CoA C-acetyltransferase: ISN74_00430, ISN74_05030.
2) Acetoacetyl-CoA + Acetyl-CoA => (S)-3-Hydroxy-3-methylglutaryl-CoA. (S)-3-Hydroxy-3-methylglutaryl-CoA + CoA <=> Acetyl-CoA + H2O + Acetoacetyl-CoA (R01978, EC 2.3.3.10). Catalysed by hydroxymethylglutaryl-CoA synthase: ISN74_01665.
3) (S)-3-Hydroxy-3-methylglutaryl-CoA => Acetoacetate + Acetyl-CoA. (S)-3-Hydroxy-3-methylglutaryl-CoA <=> Acetyl-CoA + Acetoacetate (R01360, EC 4.1.3.4). Catalysed by hydroxymethylglutaryl-CoA lyase: ISN74_04970.
4) Acetoacetate <=> (R)-3-Hydroxybutanoate. (R)-3-Hydroxybutanoate + NAD+ <=> Acetoacetate + NADH + H+ (R01361, EC 1.1.1.30). Catalysed by 3-hydroxybutyrate dehydrogenase: ISN74_00480.
5) From the product of step 3: Acetoacetate => Acetone. Acetoacetate <=> Acetone + CO2 (R01366, EC 4.1.1.4). Catalysed by acetoacetate decarboxylase: ISN74_00485.

GABA (gamma-Aminobutyrate) shunt (module M00027, partly present):
1) L-Glutamate => 4-Aminobutanoate. Reaction R00261. No gene is listed for this step.
2) 4-Aminobutanoate <=> Succinate semialdehyde. 4-Aminobutanoate + 2-Oxoglutarate <=> Succinate semialdehyde + L-Glutamate (R01648, EC 2.6.1.19). Catalysed by 4-aminobutyrate aminotransferase / (S)-3-amino-2-methylpropionate transaminase / 5-aminovalerate transaminase: ISN74_04295.
3) Succinate semialdehyde => Succinate. Succinate semialdehyde + NAD+ + H2O <=> Succinate + NADH + H+ (R00713, EC 1.2.1.16). Catalysed by succinate-semialdehyde dehydrogenase / glutarate-semialdehyde dehydrogenase: ISN74_16135. Alternatively: Succinate semialdehyde + NADP+ + H2O <=> Succinate + NADPH + H+ (R00714, EC 1.2.1.16, 1.2.1.79). Catalysed by succinate-semialdehyde dehydrogenase / glutarate-semialdehyde dehydrogenase: ISN74_16135.

Further reactions:
* Acetoacetate <=> Acetoacetyl-CoA. Succinyl-CoA + Acetoacetate <=> Succinate + Acetoacetyl-CoA (R00410, EC 2.8.3.5). Catalysed by 3-oxoacid CoA-transferase: ISN74_03975.
* Succinate <=> Fumarate. Quinone + Succinate <=> Hydroquinone + Fumarate (R02164, EC 1.3.5.1). Catalysed by succinate dehydrogenase flavoprotein subunit: ISN74_06610; succinate dehydrogenase iron-sulfur subunit: ISN74_06615; succinate dehydrogenase cytochrome b subunit: sdhC (ISN74_06600); succinate dehydrogenase membrane anchor subunit: sdhD (ISN74_06605).
* Pyruvate => (S)-2-Acetolactate. (S)-2-Acetolactate + CO2 <=> 2 Pyruvate (R00226, EC 2.2.1.6). Catalysed by acetolactate synthase I/II/III large subunit: ilvB (ISN74_00770), ISN74_07535, ISN74_17265; acetolactate synthase I/III small subunit: ilvN (ISN74_00765).
* Crotonoyl-CoA => Butanoyl-CoA. Butanoyl-CoA + NAD+ <=> Crotonoyl-CoA + NADH + H+ (R01171, EC 1.3.1.44). Catalysed by enoyl-[acyl-carrier protein] reductase / trans-2-enoyl-CoA reductase (NAD+): ISN74_05545.
* Crotonoyl-CoA <=> (S)-3-Hydroxybutanoyl-CoA. (S)-3-Hydroxybutanoyl-CoA <=> Crotonoyl-CoA + H2O (R03026, EC 4.2.1.150, 4.2.1.17). Catalysed by short-chain-enoyl-CoA hydratase: ISN74_06260; 3-hydroxyacyl-CoA dehydrogenase / enoyl-CoA hydratase / 3-hydroxybutyryl-CoA epimerase: ISN74_07390.
* (S)-3-Hydroxybutanoyl-CoA <=> Acetoacetyl-CoA. (S)-3-Hydroxybutanoyl-CoA + NAD+ <=> Acetoacetyl-CoA + NADH + H+ (R01975, EC 1.1.1.35). Catalysed by 3-hydroxyacyl-CoA dehydrogenase / enoyl-CoA hydratase / 3-hydroxybutyryl-CoA epimerase: ISN74_07390; 3-hydroxyacyl-CoA dehydrogenase: ISN74_10525.
* (S)-3-Hydroxybutanoyl-CoA <=> (R)-3-Hydroxybutanoyl-CoA (R03276, EC 5.1.2.3). Catalysed by 3-hydroxyacyl-CoA dehydrogenase / enoyl-CoA hydratase / 3-hydroxybutyryl-CoA epimerase: ISN74_07390.
* (R)-3-Hydroxybutanoyl-CoA <=> Acetoacetyl-CoA. (R)-3-Hydroxybutanoyl-CoA + NADP+ <=> Acetoacetyl-CoA + NADPH + H+ (R01977, EC 1.1.1.36). Catalysed by acetoacetyl-CoA reductase: phbB (ISN74_06540), phbB (ISN74_13295).
* (R)-3-Hydroxybutanoyl-CoA <=> Poly-beta-hydroxybutyrate. n (R)-3-Hydroxybutanoyl-CoA <=> Poly-beta-hydroxybutyrate + n CoA (R04254, EC 2.3.1.304). Catalysed by poly[(R)-3-hydroxyalkanoate] polymerase subunit PhaC: ISN74_07045; poly[(R)-3-hydroxyalkanoate] polymerase subunit PhaE: ISN74_07040.
* Poly-beta-hydroxybutyrate <=> (R)-3-((R)-3-Hydroxybutanoyloxy)butanoate. Poly-beta-hydroxybutyrate + H2O <=> Poly[(R)-3-hydroxybutanoate]x + (R)-3-((R)-3-Hydroxybutanoyloxy)butanoate (R05118, EC 3.1.1.75). Catalysed by poly(3-hydroxybutyrate) depolymerase: ISN74_15370.
* (R)-3-((R)-3-Hydroxybutanoyloxy)butanoate <=> (R)-3-Hydroxybutanoate. (R)-3-((R)-3-Hydroxybutanoyloxy)butanoate + H2O <=> 2 (R)-3-Hydroxybutanoate (R00048, EC 3.1.1.22). Catalysed by hydroxybutyrate-dimer hydrolase: ISN74_06025.

Modules complete in this genome:
* Ketone body biosynthesis, acetyl-CoA => acetoacetate/3-hydroxybutyrate/acetone (M00088)
